Organism: Oryza sativa ssp. indica
Source: MapMan bin assignment (PLAZA 5.0)

Genes assigned to this bin (1):
- OsR498G0510250400.01

MapMan bin: Protein translocation > peroxisome > importomer translocation system > receptor polyubiquitination system > component Pex2
Identifier: 23.4.1.4.1
Parent bin: Protein translocation > peroxisome > importomer translocation system > receptor polyubiquitination system
